EMBL GEMs Granulicella mallensis MP5ACTX8: Transport, Inner Membrane
Organism: Granulicella mallensis MP5ACTX8
111 reactions and 46 genes.
The model file names no subsystems; reactions are grouped by the subsystem or pathway that their identifiers have in BiGG, VMH, KEGG or MetaCyc, so a group may be only a fragment of its pathway.

1. D Glycerate 2 phosphate phosphate antiporter periplasm (2PGt6pp)
   Phosphate [cytosol] + D-Glycerate 2-phosphate [periplasm] -> D-Glycerate 2-phosphate [cytosol] + Phosphate [periplasm]

2. 3 Phospho D glycerate phosphate antiporter periplasm (3PGt6pp)
   Phosphate [cytosol] + 3-Phospho-D-glycerate [periplasm] -> 3-Phospho-D-glycerate [cytosol] + Phosphate [periplasm]

3. 4 hydroxyphenylacetate transport in via proton symport periplasm (4HOXPACt2pp)
   H+ [periplasm] + 4-Hydroxyphenylacetate [periplasm] -> H+ [cytosol] + 4-Hydroxyphenylacetate [cytosol]
   Genes: WP_014265217.1 or WP_014265366.1 or WP_014266680.1

4. Cisaconitate transport periplasm (ACONCtupp)
   Cis-Aconitate [periplasm] -> Cis-Aconitate [cytosol]

5. Adenine transport via proton symport (reversible) (periplasm) (ADEt2rpp)
   Adenine [periplasm] + H+ [periplasm] <-> Adenine [cytosol] + H+ [cytosol]
   Genes: WP_014263440.1

6. D-alanyl-D-alanine (DalaDala) transport via ABC system (periplasm) (ALAALAabcpp)
   ATP [cytosol] + H2O [cytosol] + D-Alanyl-D-alanine [periplasm] -> ADP [cytosol] + D-Alanyl-D-alanine [cytosol] + H+ [cytosol] + Phosphate [cytosol]

7. Arsenite transporter via sodium antiport (periplasm) (ASO3t4pp)
   Arsenite [cytosol] + Sodium [periplasm] -> Sodium [cytosol] + Arsenite [periplasm]
   Genes: WP_014267896.1

8. Arsenite efflux via ATP hydrolysis (periplasm) (ASO3t8pp), EC 3.6.3.16
   Arsenite [cytosol] + ATP [cytosol] + H2O [cytosol] -> ADP [cytosol] + H+ [cytosol] + Phosphate [cytosol] + Arsenite [periplasm]
   Genes: WP_014267668.1

9. Aspartate transport via proton symport (2 H) (periplasm) (ASPt2_2pp)
   L-Aspartate [periplasm] + 2 H+ [periplasm] -> L-Aspartate [cytosol] + 2 H+ [cytosol]
   Genes: WP_014264475.1

10. L-aspartate transport in via proton symport (periplasm) (ASPt2pp)
   L-Aspartate [periplasm] + H+ [periplasm] -> L-Aspartate [cytosol] + H+ [cytosol]
   Genes: WP_014264475.1

11. Benzaldehyde transport in via proton symport (periplasm) (BZALt2pp)
   H+ [periplasm] + Benzaldehyde [periplasm] -> H+ [cytosol] + Benzaldehyde [cytosol]

12. Calcium transport via ABC system (periplasm) (CA2abcpp), EC 3.6.3.8
   ATP [cytosol] + H2O [cytosol] + Calcium [periplasm] -> ADP [cytosol] + Calcium [cytosol] + H+ [cytosol] + Phosphate [cytosol]
   Genes: WP_014265992.1

13. Cadmium (Cd+2) transport out via proton antiport (periplasm) (CD2t4pp)
   Cadmium [cytosol] + H+ [periplasm] + Potassium [periplasm] -> H+ [cytosol] + Potassium [cytosol] + Cadmium [periplasm]
   Genes: WP_014263257.1 and WP_014267531.1 and WP_014267532.1 and WP_014267533.1

14. CO2 transporter via diffusion (periplasm) (CO2tpp)
   CO2 [periplasm] <-> CO2 [cytosol]
   Genes: none (spontaneous)

15. Cobalt transport out via proton antiporter (periplasm) (COBALTt4pp)
   Co2+ [cytosol] + H+ [periplasm] + Potassium [periplasm] -> H+ [cytosol] + Potassium [cytosol] + Co2+ [periplasm]
   Genes: WP_014263257.1 and WP_014267531.1 and WP_014267532.1 and WP_014267533.1

16. D-carnitine outward transport (H+ antiport) (CRNDt2rpp)
   D-Carnitine [periplasm] + H+ [periplasm] <-> D-Carnitine [cytosol] + H+ [cytosol]
   Genes: WP_014264200.1

17. L-carnitine outward transport (H+ antiport) (CRNt2rpp)
   L-Carnitine [periplasm] + H+ [periplasm] <-> L-Carnitine [cytosol] + H+ [cytosol]
   Genes: WP_014264200.1

18. Crotonobetaine transport via ABC system (periplasm) (CTBTabcpp)
   ATP [cytosol] + H2O [cytosol] + Crotonobetaine [periplasm] -> ADP [cytosol] + Crotonobetaine [cytosol] + H+ [cytosol] + Phosphate [cytosol]

19. Cronobetaine outward transport (H+ antiport) (CTBTt2rpp)
   Crotonobetaine [periplasm] + H+ [periplasm] <-> Crotonobetaine [cytosol] + H+ [cytosol]
   Genes: WP_014264200.1

20. D-alanine transport in via proton symport (periplasm) (DALAt2pp)
   D-Alanine [periplasm] + H+ [periplasm] -> D-Alanine [cytosol] + H+ [cytosol]

21. Deoxy D ribose transport via proton symport periplasm (DRIBtpp)
   H+ [periplasm] + Deoxyribose [periplasm] <-> H+ [cytosol] + Deoxyribose [cytosol]

22. 1-deoxy-d-xyluose transport (DXYLUDtpp)
   H+ [periplasm] + 1-deoxy-D-xylulose [periplasm] -> 1-deoxy-D-xylulose [cytosol] + H+ [cytosol]

23. Ethanol reversible transport via diffusion (periplasm) (ETOHtrpp)
   Ethanol [periplasm] <-> Ethanol [cytosol]
   Genes: none (spontaneous)

24. Fatty-acid--CoA ligase (isobutanoate transport via vectoral Co-A coupling) (FACOAL40It2pp)
   ATP [cytosol] + CoA [cytosol] + H+ [periplasm] + Isobutyrate [periplasm] -> AMP [cytosol] + H+ [cytosol] + Diphosphate [cytosol] + Isobutyryl-CoA [cytosol]

25. Iron (III) transport via ABC system (GTP) (periplasm) (FE3Gabcpp)
   GTP [cytosol] + H2O [cytosol] + Fe3+ [periplasm] -> Fe3+ [cytosol] + GDP [cytosol] + H+ [cytosol] + Phosphate [cytosol]
   Genes: WP_014265243.1

26. Enterochelin transport2 via ABC system periplasm (FEENTER2tpp)
   ATP [cytosol] + Enterochelin [cytosol] + H2O [cytosol] -> ADP [cytosol] + H+ [cytosol] + Phosphate [cytosol] + Enterochelin [periplasm]
   Genes: WP_014266896.1

27. Formamide transport (FOAMtrpp)
   Formamide [cytosol] <-> Formamide [periplasm]

28. L-fucose transport via proton symport (periplasm) (FUCtpp)
   L-Fucose [periplasm] + H+ [periplasm] <-> L-Fucose [cytosol] + H+ [cytosol]
   Genes: WP_014266124.1

29. Fumarate transport via proton symport (2 H) (periplasm) (FUMt2_2pp)
   Fumarate [periplasm] + 2 H+ [periplasm] -> Fumarate [cytosol] + 2 H+ [cytosol]
   Genes: WP_014264475.1

30. Sn-glycerol-3-phosphoethanolamine transport via ABC system (periplasm) (G3PEabcpp)
   ATP [cytosol] + H2O [cytosol] + Sn-Glycero-3-phosphoethanolamine [periplasm] -> ADP [cytosol] + Sn-Glycero-3-phosphoethanolamine [cytosol] + H+ [cytosol] + Phosphate [cytosol]

31. Sn-glycerol-3-phosphoglycerol transport via ABC system (periplasm) (G3PGabcpp)
   ATP [cytosol] + H2O [cytosol] + Glycerophosphoglycerol [periplasm] -> ADP [cytosol] + Glycerophosphoglycerol [cytosol] + H+ [cytosol] + Phosphate [cytosol]

32. D-galactonate transport via proton symport (periplasm) (GALCTNt2pp)
   D-Galactonate [periplasm] + H+ [periplasm] -> D-Galactonate [cytosol] + H+ [cytosol]
   Genes: WP_014266680.1

33. D-galactarte transport via proton symport, reversible (periplasm) (GALCTt2rpp)
   D-Galactarate [periplasm] + H+ [periplasm] <-> D-Galactarate [cytosol] + H+ [cytosol]
   Genes: WP_014266680.1

34. D-galactose transport in via proton symport (periplasm) (GALt2pp)
   D-Galactose [periplasm] + H+ [periplasm] -> D-Galactose [cytosol] + H+ [cytosol]
   Genes: WP_014265448.1

35. D-galacturonate transport via proton symport, reversible (periplasm) (GALURt2rpp)
   D-Galacturonate [periplasm] + H+ [periplasm] <-> D-Galacturonate [cytosol] + H+ [cytosol]
   Genes: WP_014264187.1 or WP_014265006.1

36. D-gluconate transport via proton symport, reversible (periplasm) (GLCNt2rpp)
   D-Gluconate [periplasm] + H+ [periplasm] <-> D-Gluconate [cytosol] + H+ [cytosol]
   Genes: WP_014265454.1

37. D-glucarate transport via proton symport, reversible (periplasm) (GLCRt2rpp)
   D-Glucarate [periplasm] + H+ [periplasm] <-> D-Glucarate [cytosol] + H+ [cytosol]
   Genes: WP_014266680.1

38. D-glucose transport in via proton symport (periplasm) (GLCt2pp)
   D-Glucose [periplasm] + H+ [periplasm] -> D-Glucose [cytosol] + H+ [cytosol]
   Genes: WP_014265448.1

39. D-glucuronate transport via proton symport, reversible (periplasm) (GLCURt2rpp)
   D-Glucuronate [periplasm] + H+ [periplasm] <-> D-Glucuronate [cytosol] + H+ [cytosol]
   Genes: WP_014264187.1 or WP_014265006.1

40. L-glutamate transport via proton symport, reversible (periplasm) (GLUt2rpp)
   L-Glutamate [periplasm] + H+ [periplasm] <-> L-Glutamate [cytosol] + H+ [cytosol]
   Genes: WP_014264475.1

41. Glycerol transport via channel (periplasm) (GLYCtpp)
   Glycerol [cytosol] <-> Glycerol [periplasm]
   Genes: none (spontaneous)

42. Glutathione export via ABC system (cytoplasm to periplasm) (GTHRDabc2pp)
   ATP [cytosol] + Reduced glutathione [cytosol] + H2O [cytosol] -> ADP [cytosol] + H+ [cytosol] + Phosphate [cytosol] + Reduced glutathione [periplasm]
   Genes: WP_014264848.1

43. H2O transport via diffusion (periplasm) (H2Otpp)
   H2O [periplasm] <-> H2O [cytosol]
   Genes: WP_014263496.1 (can also be spontaneous)

44. ICITt kt (ICITt_kt)
   H+ [periplasm] + Isocitrate [periplasm] <-> H+ [cytosol] + Isocitrate [cytosol]

45. Na+/myo-inositol symporter (periplasm) (INOSTt4pp)
   Myo-Inositol [periplasm] + Sodium [periplasm] -> Myo-Inositol [cytosol] + Sodium [cytosol]
   Genes: WP_014265883.1

46. KDO(2)-lipid IV A transport via ABC system (periplasm) (K2L4Aabcpp)
   ATP [cytosol] + H2O [cytosol] + KDO(2)-lipid IV(A) [cytosol] -> ADP [cytosol] + H+ [cytosol] + Phosphate [cytosol] + KDO(2)-lipid IV(A) [periplasm]
   Genes: WP_014264860.1 or WP_014265123.1

47. Lactose transport via proton aniport (periplasm) (LCTSt3ipp)
   Lactose [cytosol] + H+ [periplasm] -> H+ [cytosol] + Lactose [periplasm]
   Genes: WP_014265818.1

48. L-Lyxose transport via proton symport (periplasm) (LYXt2pp)
   H+ [periplasm] + L-Lyxose [periplasm] -> H+ [cytosol] + L-Lyxose [cytosol]
   Genes: WP_014264337.1

49. Malate transport via proton symport (2 H) (periplasm) (MALt2_2pp)
   2 H+ [periplasm] + L-Malate [periplasm] -> 2 H+ [cytosol] + L-Malate [cytosol]
   Genes: WP_014264475.1

50. Melibiose transport in via antiport (periplasm) (MELIBt3ipp)
   Melibiose [cytosol] + H+ [periplasm] -> H+ [cytosol] + Melibiose [periplasm]
   Genes: WP_014265818.1

51. Methanol reversible transport via diffusion (periplasm) (MEOHtrpp)
   Methanol [periplasm] <-> Methanol [cytosol]
   Genes: none (spontaneous)

52. Manganese (Mn+2) transport in via proton symport (periplasm) (MNt2pp)
   H+ [periplasm] + Mn2+ [periplasm] -> H+ [cytosol] + Mn2+ [cytosol]
   Genes: WP_014267614.1

53. Methanesulfonate transport via ABC system (periplasm) (MSO3abcpp)
   ATP [cytosol] + H2O [cytosol] + Methanesulfonate [periplasm] -> ADP [cytosol] + H+ [cytosol] + Methanesulfonate [cytosol] + Phosphate [cytosol]

54. Nickel transport out via antiport (periplasm) (NI2t4pp)
   Nickel [cytosol] + H+ [periplasm] + Potassium [periplasm] -> H+ [cytosol] + Potassium [cytosol] + Nickel [periplasm]
   Genes: WP_014263257.1 and WP_014267531.1 and WP_014267532.1 and WP_014267533.1

55. Nitrate transport in via proton symport (periplasm) (NO3t2pp)
   H+ [periplasm] + Nitrate [periplasm] -> H+ [cytosol] + Nitrate [cytosol]

56. Oxaloacetate transport via proton symport 2 H  periplasm (OAAt2_2pp)
   2 H+ [periplasm] + Oxaloacetate [periplasm] -> 2 H+ [cytosol] + Oxaloacetate [cytosol]
   Genes: WP_014264475.1

57. Orotate transport via proton symport (2 H) (periplasm) (OROTt2_2pp)
   2 H+ [periplasm] + Orotate [periplasm] -> 2 H+ [cytosol] + Orotate [cytosol]
   Genes: WP_014264475.1

58. Oxalate:Formate antiporter (periplasm) (OXFOt4pp)
   Formate [cytosol] + Oxalate [periplasm] <-> Oxalate [cytosol] + Formate [periplasm]

59. Phosphatidate transport via ABC system (n-C12:0, periplasm) (PA120abcpp)
   ATP [cytosol] + H2O [cytosol] + 1,2-didodecanoyl-sn-glycerol 3-phosphate [cytosol] -> ADP [cytosol] + H+ [cytosol] + Phosphate [cytosol] + 1,2-didodecanoyl-sn-glycerol 3-phosphate [periplasm]
   Genes: WP_014264860.1 or WP_014265123.1

60. Phosphatidate transport via ABC system (n-C14:0, periplasm) (PA140abcpp)
   ATP [cytosol] + H2O [cytosol] + 1,2-ditetradecanoyl-sn-glycerol 3-phosphate [cytosol] -> ADP [cytosol] + H+ [cytosol] + Phosphate [cytosol] + 1,2-ditetradecanoyl-sn-glycerol 3-phosphate [periplasm]
   Genes: WP_014264860.1 or WP_014265123.1

61. Phosphatidate transport via ABC system (n-C14:1, periplasm) (PA141abcpp)
   ATP [cytosol] + H2O [cytosol] + 1,2-ditetradec-7-enoyl-sn-glycerol 3-phosphate [cytosol] -> ADP [cytosol] + H+ [cytosol] + Phosphate [cytosol] + 1,2-ditetradec-7-enoyl-sn-glycerol 3-phosphate [periplasm]
   Genes: WP_014264860.1 or WP_014265123.1

62. Phosphatidate transport via ABC system (n-C16:0, periplasm) (PA160abcpp)
   ATP [cytosol] + H2O [cytosol] + 1,2-dihexadecanoyl-sn-glycerol 3-phosphate [cytosol] -> ADP [cytosol] + H+ [cytosol] + Phosphate [cytosol] + 1,2-dihexadecanoyl-sn-glycerol 3-phosphate [periplasm]
   Genes: WP_014264860.1 or WP_014265123.1

63. Phosphatidate transport via ABC system (n-C16:1, periplasm) (PA161abcpp)
   ATP [cytosol] + H2O [cytosol] + 1,2-dihexadec-9-enoyl-sn-glycerol 3-phosphate [cytosol] -> ADP [cytosol] + H+ [cytosol] + Phosphate [cytosol] + 1,2-dihexadec-9-enoyl-sn-glycerol 3-phosphate [periplasm]
   Genes: WP_014264860.1 or WP_014265123.1

64. Phosphatidate transport via ABC system (n-C18:0, periplasm) (PA180abcpp)
   ATP [cytosol] + H2O [cytosol] + 1,2-dioctadecanoyl-sn-glycerol 3-phosphate [cytosol] -> ADP [cytosol] + H+ [cytosol] + Phosphate [cytosol] + 1,2-dioctadecanoyl-sn-glycerol 3-phosphate [periplasm]
   Genes: WP_014264860.1 or WP_014265123.1

65. Phosphatidate transport via ABC system (n-C18:1, periplasm) (PA181abcpp)
   ATP [cytosol] + H2O [cytosol] + 1,2-dioctadec-11-enoyl-sn-glycerol 3-phosphate [cytosol] -> ADP [cytosol] + H+ [cytosol] + Phosphate [cytosol] + 1,2-dioctadec-11-enoyl-sn-glycerol 3-phosphate [periplasm]
   Genes: WP_014264860.1 or WP_014265123.1

66. Phenylacetic acid transport via sodium symport MSF (PACt3)
   Sodium [periplasm] + Phenylacetic acid [periplasm] <-> Sodium [cytosol] + Phenylacetic acid [cytosol]

67. Phosphatidylethanolamine transport via ABC system (n-C12:0, periplasm) (PE120abcpp)
   ATP [cytosol] + H2O [cytosol] + Phosphatidylethanolamine (didodecanoyl, n-C12:0) [cytosol] -> ADP [cytosol] + H+ [cytosol] + Phosphate [cytosol] + Phosphatidylethanolamine (didodecanoyl, n-C12:0) [periplasm]
   Genes: WP_014264530.1 or WP_014264860.1 or WP_014265123.1

68. Phosphatidylethanolamine transport via ABC system (n-C14:0, periplasm) (PE140abcpp)
   ATP [cytosol] + H2O [cytosol] + Phosphatidylethanolamine (ditetradecanoyl, n-C14:0) [cytosol] -> ADP [cytosol] + H+ [cytosol] + Phosphate [cytosol] + Phosphatidylethanolamine (ditetradecanoyl, n-C14:0) [periplasm]
   Genes: WP_014264860.1 or WP_014265123.1

69. Phosphatidylethanolamine transport via ABC system (n-C14:1, periplasm) (PE141abcpp)
   ATP [cytosol] + H2O [cytosol] + Phosphatidylethanolamine (ditetradec-7-enoyl, n-C14:1) [cytosol] -> ADP [cytosol] + H+ [cytosol] + Phosphate [cytosol] + Phosphatidylethanolamine (ditetradec-7-enoyl, n-C14:1) [periplasm]
   Genes: WP_014264860.1 or WP_014265123.1

70. Phosphatidylethanolamine transport via ABC system (n-C16:0, periplasm) (PE160abcpp)
   ATP [cytosol] + H2O [cytosol] + Phosphatidylethanolamine (dihexadecanoyl, n-C16:0) [cytosol] -> ADP [cytosol] + H+ [cytosol] + Phosphate [cytosol] + Phosphatidylethanolamine (dihexadecanoyl, n-C16:0) [periplasm]
   Genes: WP_014264530.1 or WP_014264860.1 or WP_014265123.1

71. Phosphatidylethanolamine transport via ABC system (n-C16:1, periplasm) (PE161abcpp)
   ATP [cytosol] + H2O [cytosol] + Phosphatidylethanolamine (dihexadec-9enoyl, n-C16:1) [cytosol] -> ADP [cytosol] + H+ [cytosol] + Phosphate [cytosol] + Phosphatidylethanolamine (dihexadec-9enoyl, n-C16:1) [periplasm]
   Genes: WP_014264530.1 or WP_014264860.1 or WP_014265123.1

72. Phosphatidylethanolamine transport via ABC system (n-C18:0, periplasm) (PE180abcpp)
   ATP [cytosol] + H2O [cytosol] + Phosphatidylethanolamine (dioctadecanoyl, n-C18:0) [cytosol] -> ADP [cytosol] + H+ [cytosol] + Phosphate [cytosol] + Phosphatidylethanolamine (dioctadecanoyl, n-C18:0) [periplasm]
   Genes: WP_014264530.1 or WP_014264860.1 or WP_014265123.1

73. Phosphatidylethanolamine transport via ABC system (n-C18:1, periplasm) (PE181abcpp)
   ATP [cytosol] + H2O [cytosol] + Phosphatidylethanolamine (dioctadec-11-enoyl, n-C18:1) [cytosol] -> ADP [cytosol] + H+ [cytosol] + Phosphate [cytosol] + Phosphatidylethanolamine (dioctadec-11-enoyl, n-C18:1) [periplasm]
   Genes: WP_014264530.1 or WP_014264860.1 or WP_014265123.1

74. Phosphatidylglycerol transport via ABC system (n-C12:0, periplasm) (PG120abcpp)
   ATP [cytosol] + H2O [cytosol] + Phosphatidylglycerol (didodecanoyl, n-C12:0) [cytosol] -> ADP [cytosol] + H+ [cytosol] + Phosphate [cytosol] + Phosphatidylglycerol (didodecanoyl, n-C12:0) [periplasm]
   Genes: WP_014264860.1 or WP_014265123.1

75. Phosphatidylglycerol transport via ABC system (n-C14:0, periplasm) (PG140abcpp)
   ATP [cytosol] + H2O [cytosol] + Phosphatidylglycerol (ditetradecanoyl, n-C14:0) [cytosol] -> ADP [cytosol] + H+ [cytosol] + Phosphate [cytosol] + Phosphatidylglycerol (ditetradecanoyl, n-C14:0) [periplasm]
   Genes: WP_014264860.1 or WP_014265123.1

76. Phosphatidylglycerol transport via ABC system (n-C14:1, periplasm) (PG141abcpp)
   ATP [cytosol] + H2O [cytosol] + Phosphatidylglycerol (ditetradec-7-enoyl, n-C14:1) [cytosol] -> ADP [cytosol] + H+ [cytosol] + Phosphate [cytosol] + Phosphatidylglycerol (ditetradec-7-enoyl, n-C14:1) [periplasm]
   Genes: WP_014264860.1 or WP_014265123.1

77. Phosphatidylglycerol transport via ABC system (n-C16:0, periplasm) (PG160abcpp)
   ATP [cytosol] + H2O [cytosol] + Phosphatidylglycerol (dihexadecanoyl, n-C16:0) [cytosol] -> ADP [cytosol] + H+ [cytosol] + Phosphate [cytosol] + Phosphatidylglycerol (dihexadecanoyl, n-C16:0) [periplasm]
   Genes: WP_014264860.1 or WP_014265123.1

78. Phosphatidylglycerol transport via ABC system (n-C16:1, periplasm) (PG161abcpp)
   ATP [cytosol] + H2O [cytosol] + Phosphatidylglycerol (dihexadec-9-enoyl, n-C16:1) [cytosol] -> ADP [cytosol] + H+ [cytosol] + Phosphate [cytosol] + Phosphatidylglycerol (dihexadec-9-enoyl, n-C16:1) [periplasm]
   Genes: WP_014264860.1 or WP_014265123.1

79. Phosphatidylglycerol transport via ABC system (n-C18:0, periplasm) (PG180abcpp)
   ATP [cytosol] + H2O [cytosol] + Phosphatidylglycerol (dioctadecanoyl, n-C18:0) [cytosol] -> ADP [cytosol] + H+ [cytosol] + Phosphate [cytosol] + Phosphatidylglycerol (dioctadecanoyl, n-C18:0) [periplasm]
   Genes: WP_014264860.1 or WP_014265123.1

80. Phosphatidylglycerol transport via ABC system (n-C18:1, periplasm) (PG181abcpp)
   ATP [cytosol] + H2O [cytosol] + Phosphatidylglycerol (dioctadec-11-enoyl, n-C18:1) [cytosol] -> ADP [cytosol] + H+ [cytosol] + Phosphate [cytosol] + Phosphatidylglycerol (dioctadec-11-enoyl, n-C18:1) [periplasm]
   Genes: WP_014264860.1 or WP_014265123.1

81. Phosphatidylglycerophosphate transport via ABC system (n-C12:0, periplasm) (PGP120abcpp)
   ATP [cytosol] + H2O [cytosol] + Phosphatidylglycerophosphate (didodecanoyl, n-C12:0) [cytosol] -> ADP [cytosol] + H+ [cytosol] + Phosphate [cytosol] + Phosphatidylglycerophosphate (didodecanoyl, n-C12:0) [periplasm]
   Genes: WP_014264530.1 or WP_014264860.1 or WP_014265123.1

82. Phosphatidylglycerophosphate transport via ABC system (n-C14:0, periplasm) (PGP140abcpp)
   ATP [cytosol] + H2O [cytosol] + Phosphatidylglycerophosphate (ditetradecanoyl, n-C14:0) [cytosol] -> ADP [cytosol] + H+ [cytosol] + Phosphate [cytosol] + Phosphatidylglycerophosphate (ditetradecanoyl, n-C14:0) [periplasm]
   Genes: WP_014264860.1 or WP_014265123.1

83. Phosphatidylglycerophosphate transport via ABC system (n-C14:1, periplasm) (PGP141abcpp)
   ATP [cytosol] + H2O [cytosol] + Phosphatidylglycerophosphate (ditetradec-7-enoyl, n-C14:1) [cytosol] -> ADP [cytosol] + H+ [cytosol] + Phosphate [cytosol] + Phosphatidylglycerophosphate (ditetradec-7-enoyl, n-C14:1) [periplasm]
   Genes: WP_014264860.1 or WP_014265123.1

84. Phosphatidylglycerophosphate transport via ABC system (n-C16:0, periplasm) (PGP160abcpp)
   ATP [cytosol] + H2O [cytosol] + Phosphatidylglycerophosphate (dihexadecanoyl, n-C16:0) [cytosol] -> ADP [cytosol] + H+ [cytosol] + Phosphate [cytosol] + Phosphatidylglycerophosphate (dihexadecanoyl, n-C16:0) [periplasm]
   Genes: WP_014264530.1 or WP_014264860.1 or WP_014265123.1

85. Phosphatidylglycerophosphate transport via ABC system (n-C16:1, periplasm) (PGP161abcpp)
   ATP [cytosol] + H2O [cytosol] + Phosphatidylglycerophosphate (dihexadec-9-enoyl, n-C16:1) [cytosol] -> ADP [cytosol] + H+ [cytosol] + Phosphate [cytosol] + Phosphatidylglycerophosphate (dihexadec-9-enoyl, n-C16:1) [periplasm]
   Genes: WP_014264530.1 or WP_014264860.1 or WP_014265123.1

86. Phosphatidylglycerophosphate transport via ABC system (n-C18:0, periplasm) (PGP180abcpp)
   ATP [cytosol] + H2O [cytosol] + Phosphatidylglycerophosphate (dioctadecanoyl, n-C18:0) [cytosol] -> ADP [cytosol] + H+ [cytosol] + Phosphate [cytosol] + Phosphatidylglycerophosphate (dioctadecanoyl, n-C18:0) [periplasm]
   Genes: WP_014264530.1 or WP_014264860.1 or WP_014265123.1

87. Phosphatidylglycerophosphate transport via ABC system (n-C18:1, periplasm) (PGP181abcpp)
   ATP [cytosol] + H2O [cytosol] + Phosphatidylglycerophosphate (dioctadec-11-enoyl, n-C18:1) [cytosol] -> ADP [cytosol] + H+ [cytosol] + Phosphate [cytosol] + Phosphatidylglycerophosphate (dioctadec-11-enoyl, n-C18:1) [periplasm]
   Genes: WP_014264530.1 or WP_014264860.1 or WP_014265123.1

88. Protoheme transport via ABC system (periplasm) (PHEMEabcpp), EC 3.6.3.41
   ATP [cytosol] + H2O [cytosol] + Protoheme [cytosol] -> ADP [cytosol] + H+ [cytosol] + Phosphate [cytosol] + Protoheme [periplasm]
   Genes: WP_014267549.1 and WP_014267550.1 and WP_014267565.1

89. Inorganic diphosphatase (one proton translocation) (periplasm) (PPA_1pp), EC 3.6.1.1
   H2O [cytosol] + Diphosphate [cytosol] -> 2 Phosphate [cytosol] + H+ [periplasm]
   Genes: WP_014264627.1

90. Na+/Propionate symporter (periplasm) (PPAt4pp)
   Sodium [periplasm] + Propionate (n-C3:0) [periplasm] -> Sodium [cytosol] + Propionate (n-C3:0) [cytosol]
   Genes: WP_014264956.1

91. L-proline reversible transport via proton symport (periplasm) (PROt2rpp)
   H+ [periplasm] + L-Proline [periplasm] <-> H+ [cytosol] + L-Proline [cytosol]
   Genes: WP_014264200.1

92. Na+/Proline-L symporter (periplasm) (PROt4pp)
   Sodium [periplasm] + L-Proline [periplasm] -> Sodium [cytosol] + L-Proline [cytosol]
   Genes: WP_014264956.1

93. Putrescine transport via ABC system (periplasm) (PTRCabcpp), EC 3.6.3.31
   ATP [cytosol] + H2O [cytosol] + Putrescine [periplasm] -> ADP [cytosol] + H+ [cytosol] + Phosphate [cytosol] + Putrescine [cytosol]
   Genes: WP_014266809.1

94. Putrescine transport in via proton symport (PTRCt2pp)
   H+ [periplasm] + Putrescine [periplasm] -> H+ [cytosol] + Putrescine [cytosol]
   Genes: WP_014264185.1

95. Salmochelin S4 transport via ABC system periplasm (SALCHS4abcpp)
   ATP [cytosol] + H2O [cytosol] + Salmochelin-S4 [cytosol] -> ADP [cytosol] + H+ [cytosol] + Phosphate [cytosol] + Salmochelin-S4 [periplasm]
   Genes: WP_014266896.1

96. Spermidine transport out via proton antiport (periplasm) (SPMDt3pp)
   Spermidine [cytosol] + H+ [periplasm] -> H+ [cytosol] + Spermidine [periplasm]
   Genes: WP_014264736.1

97. Taurine transport via ABC system (periplasm) (TAURabcpp), EC 3.6.3.36
   ATP [cytosol] + H2O [cytosol] + Taurine [periplasm] -> ADP [cytosol] + H+ [cytosol] + Phosphate [cytosol] + Taurine [cytosol]

98. D-xylose transport in via proton symport (periplasm) (XYLt2pp)
   H+ [periplasm] + D-Xylose [periplasm] -> H+ [cytosol] + D-Xylose [cytosol]
   Genes: WP_014264080.1 or WP_014265892.1

99. Zinc transport out via antiport (periplasm) (ZN2t4pp)
   Zinc [cytosol] + H+ [periplasm] + Potassium [periplasm] -> H+ [cytosol] + Potassium [cytosol] + Zinc [periplasm]
   Genes: WP_014263257.1 and WP_014267531.1 and WP_014267532.1 and WP_014267533.1

100. L-arabinose transport via proton symport (periplasm) (ARBt2rpp)
   L-Arabinose [periplasm] + H+ [periplasm] <-> L-Arabinose [cytosol] + H+ [cytosol]
   Genes: WP_014265448.1

101. L-arabinose transport via proton antiport (periplasm) (ARBt3ipp)
   L-Arabinose [cytosol] + H+ [periplasm] -> H+ [cytosol] + L-Arabinose [periplasm]
   Genes: WP_014265818.1

102. Arsenate reversible transport via symport (periplasm) (ASO4rt2rpp)
   H+ [periplasm] + Arsenate [periplasm] <-> Arsenate [cytosol] + H+ [cytosol]

103. Arsenate transporter via sodium antiport (periplasm) (ASO4t4pp)
   Arsenate [cytosol] + Sodium [periplasm] -> Sodium [cytosol] + Arsenate [periplasm]
   Genes: WP_014267896.1

104. D-arabinose transport via proton symport (periplasm) (DARBt2rpp)
   H+ [periplasm] + D Arabinose [periplasm] -> H+ [cytosol] + D Arabinose [cytosol]
   Genes: WP_014265448.1

105. D-arabinose transport via proton antiport (periplasm) (DARBt3ipp)
   H+ [periplasm] + D Arabinose [cytosol] -> H+ [cytosol] + D Arabinose [periplasm]
   Genes: WP_014265220.1 or WP_014265818.1

106. Iron (II) transport via ABC system (GTP) (periplasm) (FE2Gabcpp)
   GTP [cytosol] + H2O [cytosol] + Fe2+ [periplasm] -> Fe2+ [cytosol] + GDP [cytosol] + H+ [cytosol] + Phosphate [cytosol]
   Genes: WP_014265243.1

107. Iron(II) transport out via antiport (periplasm) (FE2t4pp)
   Fe2+ [cytosol] + H+ [periplasm] + Potassium [periplasm] -> H+ [cytosol] + Potassium [cytosol] + Fe2+ [periplasm]
   Genes: WP_014263257.1 and WP_014267531.1 and WP_014267532.1 and WP_014267533.1

108. Indole transport via proton symport, irreversible (periplasm) (INDOLEt2pp)
   H+ [cytosol] + Indole [cytosol] -> H+ [periplasm] + Indole [periplasm]
   Genes: WP_014266199.1 or WP_014266733.1 or WP_014267158.1 or (WP_014266732.1 and WP_014266733.1) or (WP_014266732.1 and WP_014266893.1) or (WP_014266732.1 and WP_014266893.1 and WP_014267180.1)

109. Indole transport via proton symport, reversible (periplasm) (INDOLEt2rpp)
   H+ [periplasm] + Indole [periplasm] <-> H+ [cytosol] + Indole [cytosol]

110. Succinate transport via proton symport (2 H) (periplasm) (SUCCt2_2pp)
   2 H+ [periplasm] + Succinate [periplasm] -> 2 H+ [cytosol] + Succinate [cytosol]
   Genes: WP_014264475.1

111. Succinate transport out via proton antiport (periplasm) (SUCCt3pp)
   Succinate [cytosol] + H+ [periplasm] -> H+ [cytosol] + Succinate [periplasm]